Type VI secretion system in Wujia chipingensis NSJ-4

Genome GCF_014337155.1 (Clostridia); 1 of 25 orthologous groups present.

- Fha1, Type VI secretion system component, contains N-terminal FHA domain (COG3456): H9Q76_RS04365 (WP_021984197.1, 303 aa)
Not found in this genome: TssA (COG3515), TssB (COG3516), TssC (COG3517), TssD (COG3157), TssE (COG3518), TssF (COG3519), TssG (COG3520), TssI (COG3501), TssJ (COG3521), TssK (COG3522), TssL (COG3455), TssM (COG3523), TssN (COG6047), TssO (COG6048), PAAR (COG4104), TagF (COG3913), TagJ (COG4455), TagO (COG6040), Tai4 (COG6045), Tsi6 (COG6042), Tsi6 (COG6043), TsiV (COG6046), Tae4 (COG6044), VasL (COG6041)
